# Zfp13
Organism: Mus musculus (translated from human by orthology)
Evidence: text mining, prediction, high-throughput screens or automatic expansion of pathway diagrams; not curated as such by hand
Identifier: P10754
Protein name: Transcriptional repressor Rhit

Text-mined or predicted regulation:
1. Transcription factors without a cited paper, each regulates transcription of Zfp13: Ctcf, Egr1, Ets1, Fos, Tfap2c [PAZAR, DoRothEA confidence D]